Path2Models BMID000000142190: Pyruvate metabolism
Organism: Mycosphaerella graminicola (strain CBS 115943 / IPO323)
37 reactions and 39 genes.
The model assigns no subsystems; reactions are grouped by the KEGG pathway of their KEGG reaction, so a group may be only a fragment of its pathway. Arrows are two-way because the pipeline did not curate directions.

reaction | equation | compartment | EC | gene rule | PMID
MNXR35686_i: Succinate:ubiquinone oxidoreductase | succinate(2-) + Ubiquinone ⇌ Ubiquinol + fumarate(2-) | intracellular | 1.3.5.1 | SDH1 or SDH4 or MYCGRDRAFT_71498 or SDH2 or SDH3 | -
MNXR2338_i: (S)-malate hydro-lyase (fumarate-forming) | H2O + fumarate(2-) ⇌ (S)-malate | intracellular | 4.2.1.2 | FUM1 | -
MNXR3464_i: (S)-malate:NAD+ oxidoreductase | H(+) + NADH(2-) + oxaloacetate ⇌ NAD(+) + (S)-malate | intracellular | 1.1.1.299, 1.1.1.37, 1.1.1.38 | MDH2 or mdh1 | -
MNXR3470_i: (S)-malate:NAD+ oxidoreductase (decarboxylating) | NAD(+) + (S)-malate ⇌ NADH(2-) + CO(2) + pyruvate | intracellular | 1.1.1.38, 1.1.1.39, 1.1.1.40, 4.1.1.3 | MYCGRDRAFT_45998 or MYCGRDRAFT_93697 | -
MNXR59103_i: pyruvate:thiamin diphosphate acetaldehydetransferase (decarboxylating) | H(+) + H(+) + pyruvate + Thiamine diphosphate ⇌ CO(2) + 2-Hydroxyethyl-ThPP | intracellular | 1.2.4.1, 2.2.1.6, 4.1.1.1 | PDB1 or PDA1 or MYCGRDRAFT_107462 or MYCGRDRAFT_84968 or MYCGRDRAFT_88242 or LAT1 or LPD1 | -
MNXR59470_i: R03270 | H(+) + [Dihydrolipoyllysine-residue acetyltransferase] S-acetyldihydrolipoyllysine + Thiamine diphosphate ⇌ 2-Hydroxyethyl-ThPP + Enzyme N6-(lipoyl)lysine | intracellular | 1.2.4.1 | PDB1 or PDA1 or LAT1 or LPD1 | -
MNXR60456_i: enzyme N6-(dihydrolipoyl)lysine:NAD+ oxidoreductase | H(+) + NADH(2-) + Enzyme N6-(lipoyl)lysine ⇌ dihydrolipoylprotein + NAD(+) | intracellular | 1.8.1.4 | LPD1 or KGD2 or KGD1 or MYCGRDRAFT_31803 or MYCGRDRAFT_40235 or MYCGRDRAFT_71347 or LAT1 or PDB1 or PDA1 | -
MNXR15075_i: acetyl-CoA:enzyme N6-(dihydrolipoyl)lysine S-acetyltransferase | dihydrolipoylprotein + acetyl-CoA(4-) ⇌ CoA + [Dihydrolipoyllysine-residue acetyltransferase] S-acetyldihydrolipoyllysine | intracellular | 2.3.1.12 | LAT1 or PDB1 or PDA1 or LPD1 | -
MNXR657_i: Acetaldehyde:NAD+ oxidoreductase | H2O + acetaldehyde + NAD(+) ⇌ 2 H(+) + NADH(2-) + acetate | intracellular | 1.17.1.4, 1.2.1.18, 1.2.1.19, 1.2.1.21, 1.2.1.22, 1.2.1.24, 1.2.1.28, 1.2.1.3, 1.2.1.31, 1.2.1.32, 1.2.1.36, 1.2.1.39, 1.2.1.41, 1.2.1.46, 1.2.1.47, 1.2.1.48, 1.2.1.5, 1.2.1.69, 1.2.1.8, 1.5.1.12 | ALD1 | -
MNXR390_i: ATP:acetate phosphotransferase | acetyl phosphate(2-) + ADP ⇌ acetate + ATP | intracellular | 2.7.2.1, 2.7.2.15 | MYCGRDRAFT_39578 | -
MNXR56306_i: ATP:acetate adenylyltransferase | H(+) + acetate + ATP ⇌ diphosphate(3-) + acetyl AMP | intracellular | 6.2.1.1 | ACS | -
MNXR56276_i: acetyl adenylate:CoA acetyltransferase | H(+) + AMP + acetyl-CoA(4-) ⇌ CoA + acetyl AMP | intracellular | 6.2.1.1 | ACS | -
MNXR8294_i: diphosphate:acetate phosphotransferase | acetyl phosphate(2-) + phosphate ⇌ diphosphate(3-) + acetate | intracellular | 2.7.2.12 | MYCGRDRAFT_39578 | -
MNXR658_i: Acetaldehyde:NADP+ oxidoreductase | H2O + NADP(+) + acetaldehyde ⇌ 2 H(+) + acetate + NADPH | intracellular | 1.2.1.3, 1.2.1.4, 1.2.1.5 | ALD1 | -
MNXR461_i: Acetyl phosphate phosphohydrolase | H2O + acetyl phosphate(2-) ⇌ H(+) + acetate + phosphate | intracellular | 3.6.1.7 | MYCGRDRAFT_44206 | -
MNXR9724_i: Acetate:CoA ligase (ADP-forming) | CoA + acetate + ATP ⇌ acetyl-CoA(4-) + ADP + phosphate | intracellular | 6.2.1.13 | ACS | -
MNXR341_i: Acetyl-CoA:acetyl-CoA C-acetyltransferase | CoA + acetoacetyl-CoA(4-) ⇌ 2 acetyl-CoA(4-) | intracellular | 2.3.1.16, 2.3.1.9 | ERG10 or MYCGRDRAFT_65302 | -
MNXR3135_i: acetyl-CoA:3-methyl-2-oxobutanoate C-acetyltransferase (thioester-hydrolysing, carboxymethyl-forming) | H2O + acetyl-CoA(4-) + 3-methyl-2-oxobutanoate ⇌ H(+) + CoA + (2S)-2-isopropylmalate(2-) | intracellular | 2.3.3.13, 4.1.3.12 | MYCGRDRAFT_68243 | -
MNXR2925_i: acetyl-CoA:2-oxoglutarate C-acetyltransferase (thioester-hydrolysing, carboxymethyl forming) | H2O + 2-oxoglutarate + acetyl-CoA(4-) ⇌ H(+) + (2R)-homocitrate + CoA | intracellular | 2.3.3.14, 4.1.3.21 | MYCGRDRAFT_110230 | -
MNXR3388_i: acetyl-CoA:glyoxylate C-acetyltransferase (thioester-hydrolysing, carboxymethyl-forming) | H2O + acetyl-CoA(4-) + glyoxylate ⇌ H(+) + CoA + (S)-malate | intracellular | 2.3.3.9, 4.1.3.2 | MYCGRDRAFT_70677 | -
MNXR3471_i: (S)-Malate:NADP+ oxidoreductase(oxaloacetate-decarboxylating) | CO(2) + pyruvate + NADPH ⇌ NADP(+) + (S)-malate | intracellular | 1.1.1.38, 1.1.1.39, 1.1.1.40, 4.1.1.3 | MYCGRDRAFT_93697 | -
MNXR6946_i: (S)-Lactate:oxaloacetate oxidoreductase | pyruvate + (S)-malate ⇌ (S)-lactate + oxaloacetate | intracellular | 1.1.99.7 | MYCGRDRAFT_65123 or mdlb1 | -
MNXR3190_i: (S)-Lactate:ferricytochrome-c 2-oxidoreductase | 2 H(+) + pyruvate + 2 ferrocytochrome c ⇌ (S)-lactate + 2 ferricytochrome c | intracellular | 1.1.2.3 | MYCGRDRAFT_65123 or mdlb1 | -
MNXR3215_i: (S)-Lactate:NAD+ oxidoreductase | H(+) + NADH(2-) + pyruvate ⇌ (S)-lactate + NAD(+) | intracellular | 1.1.1.27 | MYCGRDRAFT_65123 or mdlb1 | -
MNXR4383_i: ATP:oxaloacetate carboxy-lyase (transphosphorylating;phosphoenolpyruvate-forming) | CO(2) + ADP + phosphoenolpyruvate ⇌ ATP + oxaloacetate | intracellular | 4.1.1.49 | PCK1 | -
MNXR4112_i: Pyruvate:carbon-dioxide ligase (ADP-forming) | pyruvate + ATP + bicarbonate ⇌ H(+) + oxaloacetate + ADP + phosphate | intracellular | 6.4.1.1 | PYC | -
MNXR4381_i: phosphate:oxaloacetate carboxy-lyase (adding phosphate;phosphoenolpyruvate-forming) | H(+) + oxaloacetate + phosphate ⇌ CO(2) + H2O + phosphoenolpyruvate | intracellular | 4.1.1.31 | PCK1 | -
MNXR56605_i: pyruvate:ferredoxin 2-oxidoreductase (CoA-acetylating) | H(+) + CO(2) + reduced ferredoxin + acetyl-CoA(4-) ⇌ CoA + oxidized ferredoxin + pyruvate | intracellular | 1.2.7.-, 1.2.7.1 | LAT1 or PDB1 or PDA1 or LPD1 | -
MNXR4545_i: ATP:pyruvate 2-O-phosphotransferase | pyruvate + ATP ⇌ H(+) + ADP + phosphoenolpyruvate | intracellular | 2.7.1.40 | PYK1 or MYCGRDRAFT_95071 | -
MNXR15015_i: NTP:pyruvate O2-phosphotransferase | pyruvate + ribonucleoside triphosphate ⇌ ribonucleoside diphosphate + phosphoenolpyruvate | intracellular | 2.7.1.40 | PYK1 | -
MNXR55831_i: GTP:oxaloacetate carboxy-lyase (adding GTP;phosphoenolpyruvate-forming) | H(+) + oxaloacetate + GTP ⇌ CO(2) + GDP(2-) + phosphoenolpyruvate | intracellular | 4.1.1.32 | PCK1 | -
MNXR57656_i: ITP:oxaloacetate carboxy-lyase (adding ITP; phosphoenolpyruvate-forming) | H(+) + CO(2) + phosphoenolpyruvate + IDP ⇌ ITP(3-) + oxaloacetate | intracellular | 4.1.1.32, 4.1.1.49 | PCK1 | -
MNXR3932_i: oxaloacetate carboxy-lyase (pyruvate-forming) | H(+) + oxaloacetate ⇌ CO(2) + pyruvate | intracellular | 1.1.1.38, 1.1.1.40, 4.1.1.-, 4.1.1.3 | PYC | -
MNXR4175_i: Acetyl-CoA:formate C-acetyltransferase | CoA + pyruvate ⇌ acetyl-CoA(4-) + formate | intracellular | 1.97.1.4, 2.3.1.54 | LAT1 or PDB1 or PDA1 or LPD1 | -
MNXR358_i: Acetyl-CoA:carbon-dioxide ligase (ADP-forming) | H(+) + malonyl-CoA(5-) + ADP + phosphate ⇌ acetyl-CoA(4-) + ATP + bicarbonate | intracellular | 6.4.1.2 | ACC1 | -
MNXR4414_i: ATP:pyruvate,water phosphotransferase | H2O + pyruvate + ATP ⇌ 2 H(+) + AMP + phosphoenolpyruvate + phosphate | intracellular | 2.7.9.2 | PYK1 | -
MNXR3231_i: (R)-S-Lactoylglutathione methylglyoxal-lyase (isomerizing) | methylglyoxal + glutathione ⇌ (R)-S-lactoylglutathionate(1-) | intracellular | 4.4.1.5 | MgGlo1 | -